Cofactor and Prosthetic Group Biosynthesis in Desulfovibrio africanus str Walvis Bay
Subsystem of EMBL GEMs Desulfovibrio africanus str Walvis Bay, a genome-scale metabolic model of Desulfovibrio africanus str Walvis Bay. It holds 108 reactions and 91 genes.
The model file names no subsystems; reactions are grouped by the subsystem or pathway that their identifiers have in BiGG, VMH, KEGG or MetaCyc, so a group may be only a fragment of its pathway.

1. 4-amino-4-deoxychorismate synthase, EC 2.6.1.85
   Chorismate + L-Glutamine → 4-amino-4-deoxychorismate + L-Glutamate  (cytosol)
   Genes: WP_014259281.1 and WP_014259962.1

2. 4-aminobenzoate synthase, EC 4.1.3.38
   4-amino-4-deoxychorismate → 4-Aminobenzoate + H+ + Pyruvate  (cytosol)
   Genes: WP_014259280.1 or WP_014261282.1

3. Dihydropteroate synthase, EC 2.5.1.15
   4-Aminobenzoate + 6-hydroxymethyl-dihydropterin pyrophosphate → Dihydropteroate + Diphosphate  (cytosol)
   Genes: WP_014261197.1

4. Dihydrofolate synthase, EC 6.3.2.17
   ATP + Dihydropteroate + L-Glutamate → ADP + 7,8-Dihydrofolate + H+ + Phosphate  (cytosol)
   Genes: WP_014258314.1

5. Dihydrofolate reductase, EC 1.5.1.3
   7,8-Dihydrofolate + H+ + Nicotinamide adenine dinucleotide phosphate - reduced ⇌ Nicotinamide adenine dinucleotide phosphate + 5,6,7,8-Tetrahydrofolate  (cytosol)
   Genes: WP_014259305.1

6. 1-deoxy-D-xylulose 5-phosphate synthase, EC 2.2.1.7
   Glyceraldehyde 3-phosphate + H+ + Pyruvate → CO2 + 1-deoxy-D-xylulose 5-phosphate  (cytosol)
   Genes: WP_041281715.1

7. 1-deoxy-D-xylulose reductoisomerase, EC 1.1.1.267
   1-deoxy-D-xylulose 5-phosphate + H+ + Nicotinamide adenine dinucleotide phosphate - reduced → 2-C-methyl-D-erythritol 4-phosphate + Nicotinamide adenine dinucleotide phosphate  (cytosol)
   Genes: WP_014260668.1

8. 2-C-methyl-D-erythritol 4-phosphate cytidylyltransferase, EC 2.7.7.60
   2-C-methyl-D-erythritol 4-phosphate + CTP + H+ → 4-(cytidine 5'-diphospho)-2-C-methyl-D-erythritol + Diphosphate  (cytosol)
   Genes: WP_014260507.1

9. 4-(cytidine 5'-diphospho)-2-C-methyl-D-erythritol kinase, EC 2.7.1.148
   4-(cytidine 5'-diphospho)-2-C-methyl-D-erythritol + ATP → 2-phospho-4-(cytidine 5'-diphospho)-2-C-methyl-D-erythritol + ADP + H+  (cytosol)
   Genes: WP_047170663.1

10. 2-C-methyl-D-erythritol 2,4-cyclodiphosphate synthase, EC 4.6.1.12
   2-phospho-4-(cytidine 5'-diphospho)-2-C-methyl-D-erythritol → 2-C-methyl-D-erythritol 2,4-cyclodiphosphate + CMP  (cytosol)
   Genes: WP_014260507.1

11. 2C-methyl-D-erythritol 2,4 cyclodiphosphate dehydratase
   2-C-methyl-D-erythritol 2,4-cyclodiphosphate + Nicotinamide adenine dinucleotide - reduced → 1-hydroxy-2-methyl-2-(E)-butenyl 4-diphosphate + H2O + Nicotinamide adenine dinucleotide  (cytosol)
   Genes: WP_014258628.1

12. 1-hydroxy-2-methyl-2-(E)-butenyl 4-diphosphate reductase (dmpp), EC 1.17.1.2
   H+ + 1-hydroxy-2-methyl-2-(E)-butenyl 4-diphosphate + Nicotinamide adenine dinucleotide - reduced → Dimethylallyl diphosphate + H2O + Nicotinamide adenine dinucleotide  (cytosol)
   Genes: WP_005989084.1 or WP_014258409.1

13. Dimethylallyltranstransferase, EC 2.5.1.1
   Dimethylallyl diphosphate + Isopentenyl diphosphate → Geranyl diphosphate + Diphosphate  (cytosol)
   Genes: WP_014259861.1 or WP_014260927.1

14. Geranyltranstransferase, EC 2.5.1.10
   Geranyl diphosphate + Isopentenyl diphosphate → Farnesyl diphosphate + Diphosphate  (cytosol)
   Genes: WP_014259861.1 or WP_014260927.1

15. Octaprenyl pyrophosphate synthase, EC 2.5.1.90
   Farnesyl diphosphate + 5 Isopentenyl diphosphate → All-trans-Octaprenyl diphosphate + 5 Diphosphate  (cytosol)
   Genes: WP_014259861.1

16. 1,4-dihydroxy-2-naphthoate octaprenyltransferase, EC 2.5.1.74
   1,4-Dihydroxy-2-naphthoate + H+ + All-trans-Octaprenyl diphosphate → 2-Demethylmenaquinol 8 + CO2 + Diphosphate  (cytosol)
   Genes: WP_014259708.1 and WP_014260975.1

17. S-adenosylmethione:2-demthylmenaquinole methyltransferase (menaquinone 8), EC 2.1.1.163
   2-Demethylmenaquinol 8 + S-Adenosyl-L-methionine → S-Adenosyl-L-homocysteine + H+ + Menaquinol 8  (cytosol)
   Genes: WP_014258613.1 or WP_014259863.1 or WP_014260234.1

18. Undecaprenyl diphosphate synthase, EC 2.5.1, 2.5.1.31, 2.5.1.
   Farnesyl diphosphate + 8 Isopentenyl diphosphate → 8 Diphosphate + Undecaprenyl diphosphate  (cytosol)
   Genes: WP_014258401.1

19. Isopentenyl-diphosphate D-isomerase, EC 5.3.3.2
   Isopentenyl diphosphate ⇌ Dimethylallyl diphosphate  (cytosol)
   Genes: WP_014261029.1

20. 1-hydroxy-2-methyl-2-(E)-butenyl 4-diphosphate reductase (ipdp), EC 1.17.1.2
   H+ + 1-hydroxy-2-methyl-2-(E)-butenyl 4-diphosphate + Nicotinamide adenine dinucleotide - reduced → H2O + Isopentenyl diphosphate + Nicotinamide adenine dinucleotide  (cytosol)
   Genes: WP_005989084.1 or WP_014258409.1

21. Pyridoxine 5'-phosphate synthase
   1-deoxy-D-xylulose 5-phosphate + Nicotinamide adenine dinucleotide + O-Phospho-4-hydroxy-L-threonine → CO2 + H+ + 2 H2O + Nicotinamide adenine dinucleotide - reduced + Pyridoxine 5'-phosphate + Phosphate  (cytosol)
   Genes: WP_014258371.1 and WP_014260721.1

22. Pyridoxine 5'-phosphate oxidase, EC 1.4.3.5
   O2 + Pyridoxine 5'-phosphate → Hydrogen peroxide + Pyridoxal 5'-phosphate  (cytosol)
   Genes: WP_014260719.1

23. D-alanine transaminase
   D-Alanine + Pyridoxal 5'-phosphate → Pyridoxamine 5'-phosphate + Pyruvate  (cytosol)

24. Pyridoxamine 5'-phosphate oxidase, EC 1.4.3.5
   H2O + O2 + Pyridoxamine 5'-phosphate → Hydrogen peroxide + Ammonium + Pyridoxal 5'-phosphate  (cytosol)
   Genes: WP_014260719.1

25. Thiazole phosphate synthesis
   ATP + L-Cysteine + 1-deoxy-D-xylulose 5-phosphate + L-Tyrosine → 4-Methyl-5-(2-phosphoethyl)-thiazole + L-Alanine + AMP + CO2 + H+ + H2O + Diphosphate + 4-Hydroxy-benzyl alcohol  (cytosol)

26. Thiamine-phosphate diphosphorylase, EC 2.5.1.3
   2-Methyl-4-amino-5-hydroxymethylpyrimidine diphosphate + 4-Methyl-5-(2-phosphoethyl)-thiazole + H+ → Diphosphate + Thiamin monophosphate  (cytosol)
   Genes: WP_014260777.1 or WP_014261227.1

27. Thiamine-phosphate kinase, EC 2.7.4.16
   ATP + Thiamin monophosphate → ADP + Thiamine diphosphate  (cytosol)
   Genes: WP_014258782.1

28. Acidphosphatase, EC 3.1.3.2
   2 H2O + Thiamine diphosphate → H+ + 2 Phosphate + Thiamin  (cytosol)

29. Glutamyl-tRNA synthetase, EC 6.1.1.24
   ATP + L-Glutamate + TRNA (Glu) → AMP + L-Glutamyl-tRNA(Glu) + Diphosphate  (cytosol)
   Genes: WP_014259347.1 or WP_014260396.1

30. Glutamyl-tRNA reductase, EC 1.2.1.70
   L-Glutamyl-tRNA(Glu) + H+ + Nicotinamide adenine dinucleotide phosphate - reduced → L-Glutamate 1-semialdehyde + Nicotinamide adenine dinucleotide phosphate + TRNA (Glu)  (cytosol)
   Genes: WP_014260916.1

31. Glutamate-1-semialdehyde aminotransferase, EC 5.4.3.8
   L-Glutamate 1-semialdehyde ⇌ 5-Amino-4-oxopentanoate  (cytosol)
   Genes: WP_014259872.1

32. Porphobilinogen synthase, EC 4.2.1.24
   2 5-Amino-4-oxopentanoate → H+ + 2 H2O + Porphobilinogen  (cytosol)
   Genes: WP_014260653.1

33. Hydroxymethylbilane synthase, EC 4.3.1.8
   H2O + 4 Porphobilinogen → Hydroxymethylbilane + 4 Ammonium  (cytosol)
   Genes: WP_014258827.1

34. Uroporphyrinogen-III synthase, EC 4.2.1.75
   Hydroxymethylbilane → H2O + Uroporphyrinogen III  (cytosol)
   Genes: WP_014259174.1

35. Uroporphyrinogen methyltransferase, EC 2.1.1.107
   2 S-Adenosyl-L-methionine + Uroporphyrinogen III → 2 S-Adenosyl-L-homocysteine + Dihydrosirohydrochlorin + H+  (cytosol)
   Genes: WP_014259174.1 or WP_014260914.1

36. Sirohydrochlorin dehydrogenase (NAD), EC 1.3.1.76
   Dihydrosirohydrochlorin + Nicotinamide adenine dinucleotide → H+ + Nicotinamide adenine dinucleotide - reduced + Sirohydrochlorin  (cytosol)
   Genes: WP_014260914.1

37. Sirohydrochlorin ferrochelatase, EC 4.99.1.4
   Fe2+ + Sirohydrochlorin → 3 H+ + Siroheme  (cytosol)
   Genes: WP_014260914.1

38. Uroporphyrinogen decarboxylase (uroporphyrinogen III), EC 4.1.1.37
   4 H+ + Uroporphyrinogen III → 4 CO2 + Coproporphyrinogen III  (cytosol)

39. Coproporphyrinogen oxidase (O2 required), EC 1.3.3.3
   Coproporphyrinogen III + 2 H+ + O2 → 2 CO2 + 2 H2O + Protoporphyrinogen IX  (cytosol)
   Genes: WP_014258664.1

40. Protoporphyrinogen oxidase (aerobic), EC 1.3.3.4
   1.5 O2 + Protoporphyrinogen IX → 3 H2O + Protoporphyrin  (cytosol)
   Genes: WP_014258451.1

41. Ferrochelatase, EC 4.99.1.1
   Fe2+ + Protoporphyrin → 2 H+ + Protoheme  (cytosol)

42. Oxygen Independent coproporphyrinogen-III oxidase, EC 1.3.99.22
   2 S-Adenosyl-L-methionine + Coproporphyrinogen III → 2 CO2 + 2 5'-Deoxyadenosine + 2 L-Methionine + Protoporphyrinogen IX  (cytosol)
   Genes: WP_014259018.1

43. 5'-deoxyadenosine nuclosidase
   5'-Deoxyadenosine + H2O → 5'-deoxyribose + Adenine  (cytosol)

44. O-Phospho-4-hydroxy-L-threonine:2-oxoglutarate aminotransferase, EC 2.6.1.52
   L-Glutamate + 2-Oxo-3-hydroxy-4-phosphobutanoate ⇌ 2-Oxoglutarate + O-Phospho-4-hydroxy-L-threonine  (cytosol)

45. 4-amino-2-methyl-5-phosphomethylpyrimidine synthetase
   5-amino-1-(5-phospho-D-ribosyl)imidazole + H2O + Nicotinamide adenine dinucleotide → 4-Amino-2-methyl-5-phosphomethylpyrimidine + 2 Formate + 3 H+ + Nicotinamide adenine dinucleotide - reduced  (cytosol)
   Genes: WP_014258453.1

46. Phosphomethylpyrimidine kinase, EC 2.7.4.7
   4-Amino-2-methyl-5-phosphomethylpyrimidine + ATP → 2-Methyl-4-amino-5-hydroxymethylpyrimidine diphosphate + ADP  (cytosol)
   Genes: WP_014260777.1

47. Aspartate 1-decarboxylase, EC 4.1.1.15
   L-Aspartate + H+ → Beta-Alanine + CO2  (cytosol)
   Genes: WP_014258969.1

48. Pantothenate synthase, EC 6.3.2.1
   Beta-Alanine + ATP + (R)-Pantoate → AMP + H+ + (R)-Pantothenate + Diphosphate  (cytosol)
   Genes: WP_014259227.1

49. Pantothenate kinase, EC 2.7.1.33
   ATP + (R)-Pantothenate → D-4'-Phosphopantothenate + ADP + H+  (cytosol)
   Genes: WP_014258669.1

50. Phosphopantothenate-cysteine ligase, EC 6.3.2.5
   D-4'-Phosphopantothenate + CTP + L-Cysteine → N-((R)-4-Phosphopantothenoyl)-L-cysteine + CMP + H+ + Diphosphate  (cytosol)
   Genes: WP_014259236.1

51. Phosphopantothenoylcysteine decarboxylase, EC 4.1.1.36
   N-((R)-4-Phosphopantothenoyl)-L-cysteine + H+ → CO2 + Pantetheine 4'-phosphate  (cytosol)
   Genes: WP_014259236.1

52. Pantetheine-phosphate adenylyltransferase, EC 2.7.7.3
   ATP + H+ + Pantetheine 4'-phosphate → Dephospho-CoA + Diphosphate  (cytosol)
   Genes: WP_014261074.1

53. Dephospho-CoA kinase, EC 2.7.1.24
   ATP + Dephospho-CoA → ADP + Coenzyme A + H+  (cytosol)

54. L-aspartate oxidase
   L-Aspartate + Ubiquinone-8 → H+ + Iminoaspartate + Ubiquinol-8  (cytosol)
   Genes: WP_014260882.1

55. Quinolinate synthase, EC 2.5.1.72
   Dihydroxyacetone phosphate + Iminoaspartate → 2 H2O + Phosphate + Quinolinate  (cytosol)
   Genes: WP_014260883.1

56. Nicotinate-nucleotide diphosphorylase (carboxylating), EC 2.4.2.19
   2 H+ + 5-Phospho-alpha-D-ribose 1-diphosphate + Quinolinate → CO2 + Nicotinate D-ribonucleotide + Diphosphate  (cytosol)
   Genes: WP_005983853.1

57. L-aspartate oxidase
   L-Aspartate + Menaquinone 8 → H+ + Iminoaspartate + Menaquinol 8  (cytosol)
   Genes: WP_014260882.1

58. L-aspartate oxidase, EC 1.5.99
   L-Aspartate + Fumarate → H+ + Iminoaspartate + Succinate  (cytosol)
   Genes: WP_014260882.1

59. L-aspartate oxidase, EC 1.4.3.16
   L-Aspartate + O2 → H+ + Hydrogen peroxide + Iminoaspartate  (cytosol)
   Genes: WP_014260882.1

60. Biotin synthase, EC 2.8.1.6
   Dethiobiotin + 2 Sulfur ⇌ Biotin + Hydrogen sulfide  (cytosol)

61. Chorismate pyruvate lyase, EC 4.1.3.40
   Chorismate → 4-Hydroxybenzoate + Pyruvate  (cytosol)
   Genes: WP_014259282.1

62. Cyclic pyranopterin monophosphate synthase, EC 4.1.99.18
   GTP + H2O → Cyclic pyranopterin monophosphate + Diphosphate  (cytosol)
   Genes: (WP_014259892.1 and WP_014260688.1) or (WP_014260652.1 and WP_014260688.1)

63. Molybdopterin synthase
   Cyclic pyranopterin monophosphate + Cu2+ + 2 MoaD Protein with thiocarboxylate → 5 H+ + 2 MoaD Protein with carboxylate + Molybdopterin  (cytosol)

64. Molybdopterin synthase sulfurylase
   ATP + H+ + MoaD Protein with carboxylate → MoaD Protein with bound AMP + Diphosphate  (cytosol)
   Genes: WP_014259810.1

65. MoaD sulfuration (nadh, assumed)
   IscS with bound sulfur + MoaD Protein with bound AMP + Nicotinamide adenine dinucleotide - reduced → AMP + IscS sulfur acceptor protein + MoaD Protein with thiocarboxylate + Nicotinamide adenine dinucleotide  (cytosol)
   Genes: WP_014259412.1 and WP_014259811.1

66. ISC Cysteine desulfuration
   L-Cysteine + IscS sulfur acceptor protein → L-Alanine + IscS with bound sulfur  (cytosol)
   Genes: WP_014259412.1

67. ISC [2Fe-2S] regeneration
   [2Fe-1S] desulfurated iron-sulfur cluster + IscS with bound sulfur + IscU scaffold protein → 4 H+ + IscS sulfur acceptor protein + IscU with bound [2Fe-2S] cluster  (cytosol)
   Genes: WP_014259412.1 and WP_014259413.1

68. ISC [2Fe-2S] Synthesis II
   Flavin adenine dinucleotide reduced + 2 Fe2+ + 2 IscS with bound sulfur + IscU with bound [2Fe-2S] cluster → Flavin adenine dinucleotide oxidized + 6 H+ + 2 IscS sulfur acceptor protein + IscU with two bound [2Fe-2S] clusters  (cytosol)
   Genes: WP_014259412.1 and WP_014259413.1

69. ISC [4Fe-4S] Reduction
   Flavin adenine dinucleotide reduced + 2 H+ + IscU with two bound [2Fe-2S] clusters → Flavin adenine dinucleotide oxidized + IscU with bound [4Fe-4S] cluster  (cytosol)
   Genes: WP_014259911.1 or (WP_014259412.1 and WP_014259413.1)

70. ISC [4Fe-4S] Transfer
   4 H+ + IscU with bound [4Fe-4S] cluster → [4Fe-4S] iron-sulfur cluster + IscU scaffold protein  (cytosol)
   Genes: WP_014259412.1 and WP_014259413.1

71. Lipoate synthase
   [4Fe-4S] iron-sulfur cluster + 2 S-Adenosyl-L-methionine + H+ + Nicotinamide adenine dinucleotide + Octanoate (protein bound) → [2Fe-2S] iron-sulfur cluster + 2 5'-Deoxyadenosine + 2 Fe2+ + Lipoate (protein bound) + 2 L-Methionine + Nicotinamide adenine dinucleotide - reduced  (cytosol)
   Genes: WP_081473831.1

72. Biotin synthase
   [2Fe-2S] iron-sulfur cluster + S-Adenosyl-L-methionine + Dethiobiotin → [2Fe-1S] desulfurated iron-sulfur cluster + Biotin + 5'-Deoxyadenosine + H+ + L-Methionine  (cytosol)
   Genes: WP_014260329.1

73. ISC [2Fe-2S] Transfer
   4 H+ + IscU with bound [2Fe-2S] cluster → [2Fe-2S] iron-sulfur cluster + IscU scaffold protein  (cytosol)
   Genes: WP_014259412.1 and WP_014259413.1

74. Molybdopterin adenylyltransferase, EC 2.7.7.75
   ATP + H+ + Molybdopterin → Adenylated molybdopterin + Diphosphate  (cytosol)
   Genes: WP_014258568.1

75. Bis-molybdenum cofactor synthase
   Molybdenum cofactor + Adenylated molybdopterin → AMP + Bis-molybdenum cofactor + Cu2+  (cytosol)
   Genes: WP_014259167.1 or WP_014259629.1

76. Bis-molybdopterin guanine dinucleotide synthase (single GDP)
   Bis-molybdenum cofactor + GTP + H+ → Bis-molybdopterin mono-guanine dinucleotide + Diphosphate  (cytosol)
   Genes: WP_014259890.1 or WP_014259891.1

77. Bis-molybdopterin guanine dinucleotide synthase
   Bis-molybdopterin mono-guanine dinucleotide + GTP + H+ → Bis-molybdopterin guanine dinucleotide + Diphosphate  (cytosol)
   Genes: WP_014259890.1 or WP_014259891.1

78. Molybdenum cofactor synthase
   2 H+ + Molybdate + Adenylated molybdopterin → AMP + Cu2+ + H2O + Molybdenum cofactor  (cytosol)
   Genes: WP_014259167.1 or WP_014259629.1

79. 3,4-Dihydroxy-2-butanone-4-phosphate synthase, EC 4.1.99.12
   D-Ribulose 5-phosphate → 3,4-dihydroxy-2-butanone 4-phosphate + Formate + H+  (cytosol)
   Genes: WP_014260373.1 or WP_014261304.1

80. Riboflavin synthase, EC 2.5.1.78
   4-(1-D-Ribitylamino)-5-aminouracil + 3,4-dihydroxy-2-butanone 4-phosphate → 6,7-Dimethyl-8-(1-D-ribityl)lumazine + 2 H2O + Phosphate  (cytosol)
   Genes: WP_014260372.1 or (WP_014260372.1 and WP_014260374.1)

81. Riboflavin synthase, EC 2.5.1.9
   2 6,7-Dimethyl-8-(1-D-ribityl)lumazine → 4-(1-D-Ribitylamino)-5-aminouracil + Riboflavin  (cytosol)
   Genes: WP_014260372.1 and WP_014260374.1

82. Riboflavin kinase, EC 2.7.1.26
   ATP + Riboflavin → ADP + FMN + H+  (cytosol)
   Genes: WP_014259442.1

83. FMN adenylyltransferase, EC 2.7.7.2
   ATP + FMN + H+ → Flavin adenine dinucleotide oxidized + Diphosphate  (cytosol)
   Genes: WP_014259442.1

84. Erythrose 4-phosphate dehydrogenase, EC 1.2.1.72
   D-Erythrose 4-phosphate + H2O + Nicotinamide adenine dinucleotide ⇌ 4-Phospho-D-erythronate + 2 H+ + Nicotinamide adenine dinucleotide - reduced  (cytosol)
   Genes: WP_014258412.1

85. Erythronate 4-phosphate (4per) dehydrogenase, EC 1.1.1.290
   4-Phospho-D-erythronate + Nicotinamide adenine dinucleotide ⇌ H+ + Nicotinamide adenine dinucleotide - reduced + 2-Oxo-3-hydroxy-4-phosphobutanoate  (cytosol)

86. GDP diphosphokinase, EC 2.7.6.5
   ATP + GDP → AMP + H+ + Guanosine 3',5'-bis(diphosphate)  (cytosol)
   Genes: WP_014260451.1 or WP_014260470.1

87. Guanosine-3',5'-bis(diphosphate) 3'-diphosphatase, EC 3.1.7.2
   H2O + Guanosine 3',5'-bis(diphosphate) → GDP + Diphosphate  (cytosol)
   Genes: WP_014260120.1 or WP_014260451.1

88. Glutathione oxidoreductase, EC 1.8.1.7
   Oxidized glutathione + H+ + Nicotinamide adenine dinucleotide phosphate - reduced ⇌ 2 Reduced glutathione + Nicotinamide adenine dinucleotide phosphate  (cytosol)
   Genes: WP_014258940.1

89. GTP cyclohydrolase I, EC 3.5.4.16
   GTP + H2O → 2-Amino-4-hydroxy-6-(erythro-1,2,3-trihydroxypropyl)dihydropteridine triphosphate + Formate + H+  (cytosol)
   Genes: WP_014261632.1

90. Dihydroneopterin triphosphate pyrophosphatase, EC 3.6.1.67
   2-Amino-4-hydroxy-6-(erythro-1,2,3-trihydroxypropyl)dihydropteridine triphosphate + H2O → Dihydroneopterin monophosphate + H+ + Diphosphate  (cytosol)
   Genes: WP_014258274.1 or WP_014258434.1 or WP_014258455.1

91. Dihydroneopterin monophosphate dephosphorylase, EC 3.6.1.-
   Dihydroneopterin monophosphate + H2O → Dihydroneopterin + Phosphate  (cytosol)
   Genes: WP_014258434.1

92. Dihydroneopterin aldolase reversible, EC 4.1.2.25
   Dihydroneopterin ⇌ 6-hydroxymethyl dihydropterin + Glycolaldehyde  (cytosol)

93. 6-hydroxymethyl-dihydropterin pyrophosphokinase, EC 2.7.6.3
   6-hydroxymethyl dihydropterin + ATP → 6-hydroxymethyl-dihydropterin pyrophosphate + AMP + H+  (cytosol)
   Genes: WP_081473878.1

94. GTP cyclohydrolase II (25drapp), EC 3.5.4.25
   GTP + 3 H2O → 2,5-Diamino-6-(ribosylamino)-4-(3H)-pyrimidinone 5'-phosphate + Formate + 2 H+ + Diphosphate  (cytosol)
   Genes: WP_014260373.1

95. Diaminohydroxyphosphoribosylaminopryrimidine deaminase (25drapp), EC 3.5.4.26
   2,5-Diamino-6-(ribosylamino)-4-(3H)-pyrimidinone 5'-phosphate + H+ + H2O → 5-Amino-6-(5'-phosphoribosylamino)uracil + Ammonium  (cytosol)
   Genes: WP_014260375.1

96. 5-amino-6-(5-phosphoribosylamino)uracil reductase, EC 1.1.1.193
   5-Amino-6-(5'-phosphoribosylamino)uracil + H+ + Nicotinamide adenine dinucleotide phosphate - reduced → 5-Amino-6-(5'-phosphoribitylamino)uracil + Nicotinamide adenine dinucleotide phosphate  (cytosol)
   Genes: WP_014260375.1

97. Pyrimidine phosphatase, EC 3.1.3.-
   5-Amino-6-(5'-phosphoribitylamino)uracil + H2O → 4-(1-D-Ribitylamino)-5-aminouracil + Phosphate  (cytosol)

98. GTP diphosphokinase, EC 2.7.6.5
   ATP + GTP → AMP + Guanosine 3'-diphosphate 5'-triphosphate + H+  (cytosol)
   Genes: WP_014260451.1 or WP_014260470.1

99. Guanosine 3'-diphosphate 5'-triphosphate 3'-diphosphatase, EC 3.1.7.2
   Guanosine 3'-diphosphate 5'-triphosphate + H2O → GTP + Diphosphate  (cytosol)
   Genes: WP_014260120.1 or WP_014260451.1

100. Hydroxyethylthiazole kinase, EC 2.7.1.50
   4-Methyl-5-(2-hydroxyethyl)-thiazole + ATP → 4-Methyl-5-(2-phosphoethyl)-thiazole + ADP + H+  (cytosol)
   Genes: WP_014258714.1

101. Hydroxymethylpyrimidine kinase (ATP), EC 2.7.1.49
   4-Amino-5-hydroxymethyl-2-methylpyrimidine + ATP → 4-Amino-2-methyl-5-phosphomethylpyrimidine + ADP + H+  (cytosol)
   Genes: WP_014260777.1

102. Lipoyl(octanoyl) transferase
   H+ + Octanoyl-ACP (n-C8:0ACP) → Acyl carrier protein + Octanoate (protein bound)  (cytosol)
   Genes: WP_014260183.1

103. 3-methyl-2-oxobutanoate hydroxymethyltransferase, EC 2.1.2.11
   3-Methyl-2-oxobutanoate + H2O + 5,10-Methylenetetrahydrofolate → 2-Dehydropantoate + 5,6,7,8-Tetrahydrofolate  (cytosol)
   Genes: WP_014258691.1

104. 2-dehydropantoate 2-reductase, EC 1.1.1.169
   2-Dehydropantoate + H+ + Nicotinamide adenine dinucleotide phosphate - reduced → Nicotinamide adenine dinucleotide phosphate + (R)-Pantoate  (cytosol)
   Genes: WP_014260955.1

105. NAD diphosphatase, EC 3.6.1.9
   H2O + Nicotinamide adenine dinucleotide → AMP + 2 H+ + NMN  (cytosol)
   Genes: WP_014260872.1 or WP_014261371.1

106. NAD kinase, EC 2.7.1.23
   ATP + Nicotinamide adenine dinucleotide → ADP + H+ + Nicotinamide adenine dinucleotide phosphate  (cytosol)
   Genes: WP_014260837.1

107. Nicotinamidase, EC 3.5.1.19
   H2O + Nicotinamide → Nicotinate + Ammonium  (cytosol)
   Genes: WP_014260058.1 or WP_014260439.1

108. Ribosylnicotinamide kinase, EC 2.7.1.22
   ATP + N Ribosylnicotinamide C11H15N2O5 → ADP + H+ + NMN  (cytosol)
   Genes: WP_014261290.1

Genes: WP_014259280.1, WP_014261282.1, WP_014259281.1, WP_014259962.1, WP_014258613.1, WP_014259863.1, WP_014260234.1, WP_014258453.1, WP_014260375.1, WP_014258969.1, WP_014260882.1, WP_014259167.1, WP_014259629.1, WP_014259890.1, WP_014259891.1, WP_014260329.1, WP_047170663.1, WP_014259282.1, WP_014259892.1, WP_014260688.1, WP_014260652.1, WP_014258664.1, WP_014259018.1, WP_014260373.1, WP_014261304.1, WP_014259305.1, WP_014258314.1, WP_014259708.1, WP_014260975.1, WP_014261197.1, WP_014259861.1, WP_014260927.1, WP_005989084.1, WP_014258409.1, WP_014258434.1, WP_014258274.1, WP_014258455.1, WP_014260955.1, WP_014260668.1, WP_041281715.1, WP_014258412.1, WP_014259442.1, WP_014259872.1, WP_014260451.1, WP_014260470.1, WP_014260120.1, WP_014260916.1, WP_014259347.1, WP_014260396.1, WP_014258940.1, WP_014261632.1, WP_014258714.1, WP_014258827.1, WP_014260777.1, WP_081473878.1, WP_014259412.1, WP_014259413.1, WP_014259911.1, WP_014261029.1, WP_014260183.1, WP_081473831.1, WP_014258628.1, WP_014260507.1, WP_014259811.1, WP_014258691.1, WP_014258568.1, WP_014259810.1, WP_014260872.1, WP_014261371.1, WP_014260837.1, WP_014260058.1, WP_014260439.1, WP_005983853.1, WP_014259227.1, WP_014260719.1, WP_014258371.1, WP_014260721.1, WP_014258669.1, WP_014260653.1, WP_014259236.1, WP_014258451.1, WP_014261074.1, WP_014260883.1, WP_014260372.1, WP_014260374.1, WP_014261290.1, WP_014260914.1, WP_014258782.1, WP_014261227.1, WP_014258401.1, WP_014259174.1